MapMan bin: Cell division > cell cycle organisation > metaphase to anaphase transition > Anaphase-Promoting Complex/Cyclosome (APC/C)-dependent ubiquitination > APC/C E3 ubiquitin protein ligase complex > catalytic core subcomplex > scaffold component APC2
Species: Spirodela polyrhiza
Database: MapMan bin assignment (MapMan store resource 545)
Identifier: 13.2.4.1.1.3.1
Parent bin: Cell division > cell cycle organisation > metaphase to anaphase transition > Anaphase-Promoting Complex/Cyclosome (APC/C)-dependent ubiquitination > APC/C E3 ubiquitin protein ligase complex > catalytic core subcomplex

Genes assigned to this bin (1):
- spipo0g0049800
